Dravet syndrome
Equus caballus pathway, WikiPathways WP5200
This pathway was inferred from Homo sapiens pathway WP5200.gpml (WP5200_r140209) with a 93.0% conversion rate.
Classified as: disease pathway; GABAergic interneuron; pyramidal neuron; neuron; Dravet syndrome

Dravet syndrome is a rare form of epilepsy. Between 70% and 80% of patients carry sodium channel α1 subunit gene (SCN1A) loss of function mutations. Truncating mutations (early stop codon) account for about 40% and have a significant correlation with an earlier age of seizures onset. The mutations lead to haploinsufficiency of the voltage-gated sodium channel α subunit NaV1.1 in the of GABAergic inhibitory interneurons in the brain. 
Mutations in other genes like KCNA1, CHD2, PCDH19 and STXBP1 can also lead to Dravet syndrome.

Steps of the pathway:
- Na⁺ leads to Na⁺ (inhibited by SCN8A)
- Na⁺ leads to Na⁺ (catalysed by SCN1A [sarcoplasmic reticulum])
- Na⁺ stimulates KCNA2
- (SCN3B, SCN2B, SCN1B, SCN4B) binds SCN1A [sarcoplasmic reticulum]
- SCN1A [sarcoplasmic reticulum] is converted to SCN1A [sarcoplasmic reticulum] (catalysed by AKT1 [sarcoplasmic reticulum])
- SCN1B [sarcoplasmic reticulum] inhibits SCN3A [sarcoplasmic reticulum] (In absence of SCN1B, expression of SCN3A is found in interneurons in the hippocampus and dentate gyrus in mice while not present in wild type; PMID 15102918)
- SCN1B [sarcoplasmic reticulum] stimulates SCN1A [sarcoplasmic reticulum] (PMID 15102918)
- SCN4B [sarcoplasmic reticulum] stimulates SCN1A [sarcoplasmic reticulum]
- SNTA1 [sarcoplasmic reticulum] leads to SCN1A [sarcoplasmic reticulum] (PMID 9412493)
- GABA [vesicle] leads to GABA (catalysed by Syntaxin [vesicle])
- depolarization action potential -- PRKCA
- STXBP1 is converted to STXBP1 (catalysed by PRKCA; PMID 17442248)
- STXBP1 stimulates Syntaxin [vesicle]
- PIK3CA stimulates PRR5L:MLST8:PRR5:MAPKAP1:RICTOR:MTOR complex (PMID 30425336)
- PRR5L:MLST8:PRR5:MAPKAP1:RICTOR:MTOR complex stimulates AKT1 [sarcoplasmic reticulum] (PMID 30425336)
- FGF13 binds SCN1A [sarcoplasmic reticulum] (PMID 21566136)
- Ca²⁺ stimulates CALM1 (PMID 21726526)
- PCDH19 needs Ca²⁺
- CALM1 stimulates CAMK2A (PMID 21726526)
- CAMK2A inhibits SCN1A [sarcoplasmic reticulum] (PMID 21726526)
- TNF stimulates SCN1A [sarcoplasmic reticulum] (PMID 26112872)
- TNF stimulates NFKB1 (PMID 26112872, 15077147)
- TNF stimulates MAPK11 (PMID 26112872)
- NFKB1 stimulates SCN1A [sarcoplasmic reticulum] (PMID 26112872)
- MAPK11 stimulates SCN1A [sarcoplasmic reticulum] (PMID 26112872)
- CHD2 [nucleus] leads to SCN1A [nucleus]
- SCN1A [nucleus] -> SCN1A [sarcoplasmic reticulum] (transcription/translation) (stimulated by TNF; PMID 31904125, 26112872)
- K⁺ leads to K⁺ (catalysed by KCNA2)
- K⁺ leads to K⁺
- K⁺ leads to K⁺ (catalysed by HCN1)

Gene products (29): PRR5L, PRKCA, SNTA1, MLST8, SCN8A, SCN2A, PRR5, KCNA2, SCN1A, FGF13, MAPKAP1, STXBP1, SCN3B, NFKB1, HCN1, CHD2, CAMK2A, PCDH19, RICTOR, SCN3A, PIK3CA, SCN2B, MTOR, TNF, AKT1, CALM1, MAPK11, SCN1B, SCN4B

Small molecules: K⁺ (CHEBI:29103), Ca²⁺ (CHEBI:29108), GABA (CHEBI:16865), Syntaxin (Wikidata Q390407), Na⁺ (ChEBI 29101)

Diagram labels: Voltage-gated sodium channels, alpha subunits; Nav1.1 voltage-gated sodium channel; Exocytosis of neurotransmitters (GABA) in synaptic cleft; mTORC2; α subunit binds only two different β subunits, either a β1 or β3 and a β2 or β4.; repolarization after action potential; cell-cell adhesion and recognition; influences gene expression by chromatin modelling; Nucleus; GABAergic inhibitory interneuron; Excitatory pyramidal neuron
Notes on components:
- SNTA1: Guides the positioning of Nav1.1 on the membrane
References:
- Wierda KD et al. (2007) Interdependence of PKC-dependent and PKC-independent pathways for presynaptic plasticity. Neuron. PMID 17442248
- Bouza AA et al. (2018) Voltage-Gated Sodium Channel β Subunits and Their Related Diseases. Handb Exp Pharmacol. PMID 28965169
- Gaudioso C et al. (2011) Calmodulin and calcium differentially regulate the neuronal Nav1.1 voltage-dependent sodium channel. Biochem Biophys Res Commun. PMID 21726526
- Mei D et al. (2019) Dravet syndrome as part of the clinical and genetic spectrum of sodium channel epilepsies and encephalopathies. Epilepsia. PMID 31904125
- Chen W et al. (2015) Tumor necrosis factor-α enhances voltage-gated Na⁺ currents in primary culture of mouse cortical neurons. J Neuroinflammation. PMID 26112872
- Mossmann D et al. (2018) mTOR signalling and cellular metabolism are mutual determinants in cancer. Nat Rev Cancer. PMID 30425336
- Wada T et al. (2004) Mitogen-activated protein kinases in apoptosis regulation. Oncogene. PMID 15077147
- Gee SH et al. (1998) Interaction of muscle and brain sodium channels with multiple members of the syntrophin family of dystrophin-associated proteins. J Neurosci. PMID 9412493
- Chen C et al. (2004) Mice lacking sodium channel beta1 subunits display defects in neuronal excitability, sodium channel expression, and nodal architecture. J Neurosci. PMID 15102918
- Wang C et al. (2011) Identification of novel interaction sites that determine specificity between fibroblast growth factor homologous factors and voltage-gated sodium channels. J Biol Chem. PMID 21566136